AGORA2 Escherichia coli ERR1203920: Tyrosine metabolism
Organism: Escherichia coli ERR1203920
4 reactions and 5 genes.

1. prephenate dehydrogenase, EC 1.3.1.12
   NAD+ + Prephenate => 3-(4-hydroxyphenyl)pyruvate + CO2 + NADH  (cytosol)
   Genes: ERR1203920.contigs.RAST.CDS.495

2. 4-Hydroxyphenylpyruvate:Oxygen Oxidoreductase, EC 1.13.11.27
   3-(4-hydroxyphenyl)pyruvate + O2 => CO2 + homogentisate  (cytosol)
   Genes: ERR1203920.contigs.RAST.CDS.3178

3. Tyrosine Transaminase, EC 2.6.1.1, 2.6.1.5, 2.6.1.57, 2.6.1.9
   2-Oxoglutarate + L-tyrosine <=> 3-(4-hydroxyphenyl)pyruvate + L-glutamate  (cytosol)
   Genes: ERR1203920.contigs.RAST.CDS.1605 or ERR1203920.contigs.RAST.CDS.840 or (unknown gene and ERR1203920.contigs.RAST.CDS.209)

4. PrephenateNADP+ oxidoreductase(decarboxylating), EC 1.3.1.13
   NADP+ + Prephenate => 3-(4-hydroxyphenyl)pyruvate + CO2 + NADPH  (cytosol)
   Genes: ERR1203920.contigs.RAST.CDS.495